Organism: Spirosoma arboris. Proteins placed by automatic annotation (unreviewed entries).

Sub-pathway: FMN from riboflavin (ATP route)
Step 1 of 1: riboflavin kinase (EC 2.7.1.26); FAD synthase (EC 2.7.7.2). Genes: GO755_31560 (A0A7K1SLD0)
  riboflavin + ATP = FMN + ADP + H(+) [RHEA:14357]
  FMN + ATP + H(+) = FAD + diphosphate [RHEA:17237]

Pathway: FMN biosynthesis (cofactor biosynthesis) in Spirosoma arboris.
